Biotin biosynthesis in Leptospira biflexa serovar Patoc strain 'Patoc 1 (Paris)'

Class: Cofactor biosynthesis. Proteins placed by automatic annotation (unreviewed entries).

Sub-pathway: 7,8-diaminononanoate from 8-amino-7-oxononanoate (SAM route)
Step 1 of 1: adenosylmethionine--8-amino-7-oxononanoate transaminase (EC 2.6.1.62). Genes: bioA (LEPBI_I0827, B0SLQ2)
  (8S)-8-amino-7-oxononanoate + S-adenosyl-L-methionine = S-adenosyl-4-methylsulfanyl-2-oxobutanoate + (7R,8S)-7,8-diammoniononanoate [RHEA:16861]

Sub-pathway: biotin from 7,8-diaminononanoate
Step 1 of 2: dethiobiotin synthase (EC 6.3.3.3). Genes: bioD (LEPBI_I0826, B0SLQ1)
  (7R,8S)-7,8-diammoniononanoate + CO2 + ATP = (4R,5S)-dethiobiotin + ADP + phosphate + 3 H(+) [RHEA:15805]
  (7R,8S)-8-amino-7-(carboxyamino)nonanoate + ATP = (4R,5S)-dethiobiotin + ADP + phosphate + H(+) [RHEA:63684]
